MapMan bin: Nutrient uptake > metal homeostasis > iron > iron storage > non-haem ferritin
Species: Chlamydomonas reinhardtii
Database: MapMan bin assignment (PLAZA 5.0)
Identifier: 25.4.2.4.1
Parent bin: Nutrient uptake > metal homeostasis > iron > iron storage

Genes assigned to this bin (2):
- CHLRE_09g387800v5 (uncharacterized protein)
- CHLRE_13g574500v5 (uncharacterized protein)
